Pyridoxine 5'-phosphate biosynthesis in Salegentibacter flavus

Class: Cofactor biosynthesis. Proteins placed by automatic annotation (unreviewed entries).

Sub-pathway: pyridoxine 5'-phosphate from D-erythrose 4-phosphate
Step 3 of 5: phosphoserine transaminase (EC 2.6.1.52). Genes: serC (SAMN05660413_01087, A0A1I4Z4R5)
  O-phospho-L-serine + 2-oxoglutarate = 3-phosphooxypyruvate + L-glutamate [RHEA:14329]
  4-(phosphooxy)-L-threonine + 2-oxoglutarate = (R)-3-hydroxy-2-oxo-4-phosphooxybutanoate + L-glutamate [RHEA:16573]
Step 5 of 5: pyridoxine 5'-phosphate synthase (EC 2.6.99.2). Genes: pdxJ (SAMN05660413_00200, A0A1I4XNN8)
  3-amino-2-oxopropyl phosphate + 1-deoxy-D-xylulose 5-phosphate = pyridoxine 5'-phosphate + phosphate + 2 H2O + H(+) [RHEA:15265]
